Mismatch repair - Zobellia laminariae
KEGG pathway zla03430
Organism: Zobellia laminariae (Prokaryotes > Bacteria > Bacteroidota > Zobellia)
Genes are placed on KEGG's reference pathway by orthology. The organism may not use every step.
Only part of this genome's gene assignments is listed here.
Class: Genetic Information Processing > Replication and repair

DNA mismatch repair (MMR) is a highly conserved biological pathway that plays a key role in maintaining genomic stability. MMR corrects DNA mismatches generated during DNA replication, thereby preventing mutations from becoming permanent in dividing cells. MMR also suppresses homologous recombination and was recently shown to play a role in DNA damage signaling. Defects in MMR are associated with genome-wide instability, predisposition to certain types of cancer including HNPCC, resistance to certain chemotherapeutic agents, and abnormalities in meiosis and sterility in mammalian systems. The Escherichia coli MMR pathway has been extensively studied and is well characterized. In E. coli, the mismatch-activated MutS-MutL-ATP complex licenses MutH to incise the nearest unmethylated GATC sequence. UvrD and an exonuclease generate a gap. This gap is filled by pol III and DNA ligase. The GATC sites are then methylated by Dam. Several human MMR proteins have been identified based on their homology to E. coli MMR proteins. These include human homologs of MutS and MutL. Although E. coli MutS and MutL proteins are homodimers, human MutS and MutL homologs are heterodimers. The role of hemimethylated dGATC sites as a signal for strand discrimination is not conserved from E. coli to human. Human MMR is presumed to be nick-directed in vivo, and is thought to discriminate daughter and template strands using a strand-specific nick.

Genes:
  ligA (Q5W13_17285): NAD-dependent DNA ligase LigA [K01972; EC 6.5.1.2]
  dnaE (Q5W13_22845): DNA polymerase III subunit alpha [K02337; EC 2.7.7.7]
  dnaN (Q5W13_22710): DNA polymerase III subunit beta [K02338; EC 2.7.7.7]
  holA (Q5W13_19460): DNA polymerase III subunit delta [K02340; EC 2.7.7.7]
  Q5W13_08525: DNA polymerase III subunit [K02341; EC 2.7.7.7]
  Q5W13_02710: exonuclease domain-containing protein [K02342; EC 2.7.7.7]
  Q5W13_12935: exonuclease domain-containing protein [K02342; EC 2.7.7.7]
  Q5W13_17400: exonuclease domain-containing protein [K02342; EC 2.7.7.7]
  Q5W13_18285: exonuclease domain-containing protein [K02342; EC 2.7.7.7]
  Q5W13_22690: 3'-5' exonuclease [K02342; EC 2.7.7.7]
  Q5W13_22860: exonuclease domain-containing protein [K02342; EC 2.7.7.7]
  ssb (Q5W13_01660): single-strand DNA-binding protein [K03111]
  ssb (Q5W13_06775): single-strand DNA-binding protein [K03111]
  ssb (Q5W13_10185): single-strand DNA-binding protein [K03111]
  mutS (Q5W13_12055): DNA mismatch repair protein MutS [K03555]
  Q5W13_19435: 3'-5' exonuclease [K03657; EC 5.6.2.4]
  Q5W13_22870: ATP-dependent helicase [K03657; EC 5.6.2.4]
